Pathway: Mismatch repair - Chlamydia muridarum Nigg
KEGG pathway cmu03430
Organism: Chlamydia muridarum Nigg (Prokaryotes > Bacteria > Chlamydiota > Chlamydia)
Projected from a reference pathway through KEGG orthologs, so not all of it need apply to this organism.
Class: Genetic Information Processing > Replication and repair

DNA mismatch repair (MMR) is a highly conserved biological pathway that plays a key role in maintaining genomic stability. MMR corrects DNA mismatches generated during DNA replication, thereby preventing mutations from becoming permanent in dividing cells. MMR also suppresses homologous recombination and was recently shown to play a role in DNA damage signaling. Defects in MMR are associated with genome-wide instability, predisposition to certain types of cancer including HNPCC, resistance to certain chemotherapeutic agents, and abnormalities in meiosis and sterility in mammalian systems. The Escherichia coli MMR pathway has been extensively studied and is well characterized. In E. coli, the mismatch-activated MutS-MutL-ATP complex licenses MutH to incise the nearest unmethylated GATC sequence. UvrD and an exonuclease generate a gap. This gap is filled by pol III and DNA ligase. The GATC sites are then methylated by Dam. Several human MMR proteins have been identified based on their homology to E. coli MMR proteins. These include human homologs of MutS and MutL. Although E. coli MutS and MutL proteins are homodimers, human MutS and MutL homologs are heterodimers. The role of hemimethylated dGATC sites as a signal for strand discrimination is not conserved from E. coli to human. Human MMR is presumed to be nick-directed in vivo, and is thought to discriminate daughter and template strands using a strand-specific nick.

Genes
lig (TC_0423): DNA ligase [K01972; EC 6.5.1.2]
dnaE (TC_0832): DNA polymerase III, alpha subunit [K02337; EC 2.7.7.7]
dnaN (TC_0347): DNA polymerase III, beta subunit [K02338; EC 2.7.7.7]
TC_0317: conserved hypothetical protein [K02340; EC 2.7.7.7]
TC_0532: DNA polymerase III, epsilon subunit, putative [K02342; EC 2.7.7.7]
TC_0823: DNA polymerase III, epsilon subunit, putative [K02342; EC 2.7.7.7]
TC_0459: DNA polymerase III, tau subunit, putative [K02343; EC 2.7.7.7]
dnaZ (TC_0611): DNA polymerase III, gamma subunit [K02343; EC 2.7.7.7]
ssb (TC_0314): single-strand DNA-binding protein [K03111]
mutS (TC_0174): DNA mismatch repair protein MutS [K03555]
mutL (TC_0864): DNA mismatch repair protein MutL [K03572]
xseA (TC_0605): exodeoxyribonuclease, large subunit [K03601; EC 3.1.11.6]
xseB (TC_0606): exodeoxyribonuclease, small subunit [K03602; EC 3.1.11.6]
pcrA (TC_0898): ATP-dependent helicase PcrA [K03657; EC 5.6.2.4]
recJ (TC_0732): single-stranded-DNA-specific exonuclease [K07462; EC 3.1.-.-]
